A KEGG organism pathway
Organism: Megalopta genalis (Eukaryotes > Animals > Insects > Hymenoptera)
The steps and any description are KEGG's general ones. This genome's genes are matched to them by orthology.

## Genes
Chc (117229426): clathrin heavy chain [K04646]
AP-2alpha (117220770): AP-2 complex subunit alpha [K11824]
AP-2mu (117223815): AP-2 complex subunit mu [K11826]
AP-2sigma (117226979): AP-2 complex subunit sigma [K11827]
garnet (117218253): AP-3 complex subunit delta-1 isoform X1 [K12396]
rb (117227992): AP-3 complex subunit beta-2 [K12397]
or (117222604): AP-3 complex subunit sigma-1 isoform X1 [K12399]
Blos1 (117223823): biogenesis of lysosome-related organelles complex 1 subunit 1 [K20185]
Blos2 (117220851): biogenesis of lysosome-related organelles complex 1 subunit 2 [K16750]
Blos4 (117217374): biogenesis of lysosome-related organelles complex 1 subunit 4 isoform X1 [K08366]
Muted (117224309): biogenesis of lysosome-related organelles complex 1 subunit 5 isoform X1 [K20187]
Pldn (117226301): biogenesis of lysosome-related organelles complex 1 subunit 6-like [K20188]
HemK2 (117221985): SNAPIN protein homolog [K20002]
Dysb (117229096): dysbindin protein homolog isoform X1 [K20189]
Syx17 (117228741): syntaxin-17 [K08491]
117229164: formylglycine-generating enzyme-like isoform X1 [K13444; EC 1.8.3.7]
Gnptab (117219831): N-acetylglucosamine-1-phosphotransferase subunits alpha/beta isoform X1 [K08239; EC 2.7.8.17]
117221061: uncharacterized protein LOC117221061 [K10089]
AP-1gamma (117227421): AP-1 complex subunit gamma-1 isoform X1 [K12391]
AP-1-2beta (117221162): AP-1 complex subunit beta-1 isoform X1 [K12392]
AP-1mu (117224506): AP-1 complex subunit mu-1 [K12393]
AP-1sigma (117219904): AP-1 complex subunit sigma-2 isoform X1 [K12394]
Gga (117221354): ADP-ribosylation factor-binding protein GGA3 [K12404]
Sptz (117227723): uncharacterized protein LOC117227723 [K19027]
Cln3 (117227238): battenin [K12389]
Vps29 (117224569): vacuolar protein sorting-associated protein 29 isoform X1 [K18467]
117224796: vacuolar protein sorting-associated protein 35 isoform X1 [K18468]
Vps26 (117221472): vacuolar protein sorting-associated protein 26B-like [K18466]
Rab7 (117218894): ras-related protein rab7 [K07897; EC 3.6.5.2]
117224713: V-type proton ATPase catalytic subunit A [K02145; EC 7.1.2.2]
Vha55 (117218216): V-type proton ATPase subunit B [K02147]
Vha44 (117217552): V-type proton ATPase subunit C isoform X1 [K02148]
Vha36-1 (117223901): V-type proton ATPase subunit D 1 [K02149]
Vha26 (117220070): V-type proton ATPase subunit E [K02150]
Vha14-1 (117224956): V-type proton ATPase subunit F [K02151]
Vha13 (117226601): V-type proton ATPase subunit G [K02152]
VhaSFD (117227995): V-type proton ATPase subunit H isoform X1 [K02144]
Vha100-1 (117219181): V-type proton ATPase 116 kDa subunit a isoform X1 [K02154]
Vha100-2 (117225347): V-type proton ATPase 116 kDa subunit a [K02154]
117229215: V-type proton ATPase 21 kDa proteolipid subunit [K03661]
Vha16 (117227917): V-type proton ATPase 16 kDa proteolipid subunit [K02155]
VhaAC39-1 (117222211): V-type proton ATPase subunit d [K02146]
117230029: V-type proton ATPase subunit e 2-like [K02153]
117230041: V-type proton ATPase subunit e 2-like [K02153]
117230050: V-type proton ATPase subunit e 2-like [K02153]
117218149: V-type proton ATPase subunit S1-like [K03662]
Rbcn-3A (117221922): dmX-like protein 2 isoform X1 [K24155]
rogdi (117224585): protein rogdi [K24628]
Rbcn-3B (117228508): WD repeat-containing protein 7 [K24738]
mtd (117226703): nuclear receptor coactivator 7 isoform X1 [K25442]
Lamp1 (117220821): lysosome-associated membrane glycoprotein 1-like [K06528]
117221587: uncharacterized protein LOC117221587 isoform X1 [K28774]
117219141: CD63 antigen-like isoform X1 [K06497]
Tspan6 (117219756): CD63 antigen-like isoform X1 [K06497]
Vamp7 (117227065): vesicle-associated membrane protein 7 [K08515]
Arl8 (117220440): ADP-ribosylation factor-like protein 8B-A [K07955]
Vps11 (117222896): vacuolar protein sorting-associated protein 11 homolog [K20179]
Vps16A (117220799): vacuolar protein sorting-associated protein 16 homolog [K20180]
dor (117226209): vacuolar protein sorting-associated protein 18 homolog isoform X1 [K20181]
car (117224784): vacuolar protein sorting-associated protein 33A [K20182]
Vps39 (117224733): vam6/Vps39-like protein [K20183]
lt (117226098): vacuolar protein sorting-associated protein 41 homolog [K20184]
117227196: kxDL motif-containing protein CG10681-like isoform X1 [K20818]
117227198: kxDL motif-containing protein CG10681-like [K20818]
BORCS5 (117226060): BLOC-1-related complex subunit 5 [K20819]
BORCS6 (117229684): BLOC-1-related complex subunit 6 isoform X1 [K20820]
BORCS7 (117217877): BLOC-1-related complex subunit 7 [K20821]
117229256: BLOC-1-related complex subunit 8 homolog [K20822]
Tor (117230032): serine/threonine-protein kinase mTOR [K07203; EC 2.7.11.1]
raptor (117225495): regulatory-associated protein of mTOR isoform X1 [K07204]
PRAS40 (117218460): uncharacterized protein LOC117218460 isoform X1 [K16184]
Lst8 (117221356): target of rapamycin complex subunit lst8 [K08266]
Tti1 (117219897): TELO2-interacting protein 1 homolog isoform X1 [K20403]
RagA-B (117219972): ras-related GTP-binding protein A [K16185]
RagC-D (117228755): ras-related GTP-binding protein D isoform X1 [K16186]
Lamtor2 (117220908): ragulator complex protein LAMTOR2 [K20398]
Lamtor3 (117227362): ragulator complex protein LAMTOR3-A [K04370]
Lamtor4 (117226096): ragulator complex protein LAMTOR4 homolog [K20399]
Lamtor5 (117229728): uncharacterized protein LOC117229728 [K16344]
117229737: MTOR-associated protein MEAK7 [K27947]
117219731: sodium-coupled neutral amino acid transporter 9-like [K14995]
anchor (117229928): integral membrane protein GPR155 [K28455]
FIG4 (117227161): polyphosphoinositide phosphatase isoform X1 [K22913; EC 3.1.3.-]
fab1 (117222746): 1-phosphatidylinositol 3-phosphate 5-kinase isoform X1 [K00921; EC 2.7.1.150]
117223951: heparan-alpha-glucosaminide N-acetyltransferase-like [K10532; EC 2.3.1.78]
117227497: heparan-alpha-glucosaminide N-acetyltransferase-like isoform X1 [K10532; EC 2.3.1.78]
117224045: mucolipin-3-like [K04994]
Mvl (117226442): protein Malvolio isoform X1 [K21398]
Cln7 (117220310): major facilitator superfamily domain-containing protein 8 [K12307]
ClC-b (117225940): H(+)/Cl(-) exchange transporter 7 [K05016]
Tpcn1 (117228095): two pore calcium channel protein 1-like isoform X1 [K16896]
117220207: NPC intracellular cholesterol transporter 1 homolog 1b-like [K12385]
117227529: NPC intracellular cholesterol transporter 1-like isoform X1 [K12385]
Npc1a (117230017): NPC intracellular cholesterol transporter 1 isoform X1 [K12385]
Npc2b (117219365): ecdysteroid-regulated 16 kDa protein-like [K13443]
117219871: MD-2-related lipid-recognition protein-like isoform X1 [K13443]
117224211: NPC intracellular cholesterol transporter 2 homolog a-like isoform X1 [K13443]
117224219: NPC intracellular cholesterol transporter 2 homolog a-like [K13443]
117226681: NPC intracellular cholesterol transporter 2 homolog a-like [K13443]
117228277: uncharacterized protein LOC117228277 [K13443]
117223214: ATP-binding cassette sub-family A member 5-like isoform X1 [K05648]
Vps13 (117227876): vacuolar protein sorting-associated protein 13 [K19525]
117229691: vacuolar protein sorting-associated protein 13A-like isoform X1 [K19525]
Osbp (117224406): oxysterol-binding protein 1 isoform X1 [K20456]
117228798: oxysterol-binding protein-related protein 2 isoform X1 [K20174]
Ent1 (117220783): equilibrative nucleoside transporter 1 [K15014]
117224398: equilibrative nucleoside transporter 1-like isoform X1 [K15014]
117218595: proton-coupled amino acid transporter-like protein pathetic isoform X1 [K14209]
117218661: proton-coupled amino acid transporter-like protein CG1139 isoform X1 [K14209]
117218662: proton-coupled amino acid transporter-like protein CG1139 [K14209]
117220071: proton-coupled amino acid transporter-like protein pathetic isoform X1 [K14209]
path (117221451): proton-coupled amino acid transporter-like protein pathetic [K14209]
117221555: proton-coupled amino acid transporter 1-like isoform X1 [K14209]
Ctns (117225679): cystinosin homolog isoform X1 [K12386]
117225809: uncharacterized protein LOC117225809 [K12386]
MFS10 (117224579): sialin [K12301]
Picot (117230069): putative inorganic phosphate cotransporter isoform X1 [K12301]
cathD (117227009): lysosomal aspartic protease [K01379; EC 3.4.23.5]
CtsL1 (117227429): cathepsin L isoform X1 [K01365; EC 3.4.22.15]
117218933: cathepsin O-like isoform X1 [K01374; EC 3.4.22.42]
117219754: beta-galactosidase [K12309; EC 3.2.1.23]
117220176: lysosomal alpha-glucosidase-like [K12316; EC 3.2.1.20]
117217345: lysosomal acid glucosylceramidase-like [K01201; EC 3.2.1.45]
117217511: putative glucosylceramidase 3 isoform X1 [K01201; EC 3.2.1.45]
117217512: putative glucosylceramidase 3 [K01201; EC 3.2.1.45]
117228325: lysosomal acid glucosylceramidase-like [K01201; EC 3.2.1.45]
117230101: lysosomal acid glucosylceramidase-like isoform X1 [K01201; EC 3.2.1.45]
117220488: alpha-N-acetylgalactosaminidase isoform X1 [K01204; EC 3.2.1.49]
117228319: alpha-N-acetylgalactosaminidase-like [K01204; EC 3.2.1.49]
Naglu (117224158): alpha-N-acetylglucosaminidase [K01205; EC 3.2.1.50]
117222677: beta-glucuronidase [K01195; EC 3.2.1.31]
Fuca (117221548): alpha-L-fucosidase isoform X1 [K01206; EC 3.2.1.51]
Hexo1 (117228051): chitooligosaccharidolytic beta-N-acetylglucosaminidase [K12373; EC 3.2.1.52]
beta-Man (117226661): beta-mannosidase [K01192; EC 3.2.1.25]
LManII (117220507): lysosomal alpha-mannosidase isoform X1 [K12311; EC 3.2.1.24]
117226235: uncharacterized protein LOC117226235 [K01197; EC 3.2.1.35]
117225040: arylsulfatase B [K01135; EC 3.1.6.12]
117218421: N-acetylglucosamine-6-sulfatase-like [K01137; EC 3.1.6.14]
Ids (117226330): iduronate 2-sulfatase isoform X1 [K01136; EC 3.1.6.13]
Sgsh (117225641): N-sulphoglucosamine sulphohydrolase [K01565; EC 3.10.1.1]
117217783: lipase 3-like isoform X1 [K01052; EC 3.1.1.13]
117225544: lipase 3-like [K01052; EC 3.1.1.13]
117227110: lipase 3-like [K01052; EC 3.1.1.13]
117228014: gastric triacylglycerol lipase-like [K01052; EC 3.1.1.13]
117229137: group XV phospholipase A2-like [K06129; EC 3.1.1.5]
DNaseII (117220758): plancitoxin-1 [K01158; EC 3.1.22.1]
117226444: prostatic acid phosphatase-like [K14410; EC 3.1.3.2]
117226874: sphingomyelin phosphodiesterase-like isoform X1 [K12350; EC 3.1.4.12]
Sap-r (117222240): uncharacterized protein LOC117222240 [K12382]
Ppt2 (117224586): lysosomal thioesterase PPT2 homolog [K01074; EC 3.1.2.22]
Ppt1 (117226553): palmitoyl-protein thioesterase 1 [K01074; EC 3.1.2.22]
117219490: uncharacterized protein LOC117219490
117222318: lipopolysaccharide-induced tumor necrosis factor-alpha factor homolog
117224446: lipopolysaccharide-induced tumor necrosis factor-alpha factor homolog isoform X1
117225938: uncharacterized protein LOC117225938

This pathway is Lysosome - Megalopta genalis.
KEGG pathway mgen04142
Class: Cellular Processes > Transport and catabolism

Lysosomes are membrane-delimited organelles in animal cells serving as the cell's main digestive compartment to which all sorts of macromolecules are delivered for degradation. They contain more than 40 hydrolases in an acidic environment (pH of about 5). After synthesis in the ER, lysosomal enzymes are decorated with mannose-6-phosphate residues, which are recognized by mannose-6-phosphate receptors in the trans-Golgi network. They are packaged into clathrin-coated vesicles and are transported to late endosomes. Substances for digestion are acquired by the lysosomes via a series of processes including endocytosis, phagocytosis, and autophagy.
